Organism: Rhizobium giardinii. Proteins placed by automatic annotation (unreviewed entries).

Sub-pathway: sulfite from sulfate
Step 1 of 3: sulfate adenylyltransferase (EC 2.7.7.4). Genes: cysD (GGD55_003963, A0A7W8UD95), cysD (GGD55_003156, A0A7W8X8R8)
  sulfate + ATP + H(+) = adenosine 5'-phosphosulfate + diphosphate [RHEA:18133]
Step 1 of 3: sulfate adenylyltransferase (EC 2.7.7.4); adenylyl-sulfate kinase (EC 2.7.1.25). Genes: cysN (GGD55_003962, A0A7W8XA18), cysC (GGD55_003155, A0A7W8XA96)
  sulfate + ATP + H(+) = adenosine 5'-phosphosulfate + diphosphate [RHEA:18133]
  adenosine 5'-phosphosulfate + ATP = 3'-phosphoadenylyl sulfate + ADP + H(+) [RHEA:24152]

Pathway: hydrogen sulfide biosynthesis (sulfur metabolism) in Rhizobium giardinii.
